AMP biosynthesis via de novo pathway in Thermoflavimicrobium dichotomicum

Class: Purine metabolism. Proteins placed by automatic annotation (unreviewed entries).

Sub-pathway: AMP from IMP
Step 1 of 2: adenylosuccinate synthase (EC 6.3.4.4). Genes: purA (SAMN05421852_101390, A0A1I3KB99)
  IMP + L-aspartate + GTP = N(6)-(1,2-dicarboxyethyl)-AMP + GDP + phosphate + 2 H(+) [RHEA:15753]
Step 2 of 2: adenylosuccinate lyase (EC 4.3.2.2). Genes: SAMN05421852_11011 (A0A1I3RH84)
  (2S)-2-[5-amino-1-(5-phospho-beta-D-ribosyl)imidazole-4-carboxamido]succinate = 5-amino-1-(5-phospho-beta-D-ribosyl)imidazole-4-carboxamide + fumarate [RHEA:23920]
  N(6)-(1,2-dicarboxyethyl)-AMP = fumarate + AMP [RHEA:16853]
